Organism: Serpentinimonas maccroryi. Proteins placed by automatic annotation (unreviewed entries).

Sub-pathway: GMP from XMP (L-Gln route)
Step 1 of 1: GMP synthase (glutamine-hydrolyzing) (EC 6.3.5.2). Genes: guaA (SMCB_1005, A0A060NUL1)
  XMP + L-glutamine + ATP + H2O = GMP + L-glutamate + AMP + diphosphate + 2 H(+) [RHEA:11680]

Pathway: GMP biosynthesis (purine metabolism) in Serpentinimonas maccroryi.
